Oxidative Phosphorylation in Pseudomonas resinovorans NBRC 106553
Subsystem of EMBL GEMs Pseudomonas resinovorans NBRC 106553, a genome-scale metabolic model of Pseudomonas resinovorans NBRC 106553. It holds 25 reactions and 60 genes.
The model file names no subsystems; reactions are grouped by the subsystem or pathway that their identifiers have in BiGG, VMH, KEGG or MetaCyc, so a group may be only a fragment of its pathway.

- ADP [cytosol] + Phosphate [cytosol] + 4 H+ [periplasm] → ATP [cytosol] + 3 H+ [cytosol] + H2O [cytosol]. ATP synthase (four protons for one ATP) (periplasm) (EC 3.6.3.14), encoded by WP_003457994.1 and WP_016495487.1 and WP_016495488.1 and WP_016495490.1 and WP_016495491.1 and WP_016495492.1 and WP_016495493.1 and WP_041770470.1.
- 2 H+ [cytosol] + 0.5 O2 [cytosol] + Ubiquinol-8 [cytosol] → H2O [cytosol] + Ubiquinone-8 [cytosol] + 2 H+ [periplasm]. Cytochrome oxidase bd (ubiquinol-8: 2 protons) (periplasm), encoded by WP_016490818.1 and WP_016490819.1.
- Glycerol 3-phosphate + Ubiquinone-8 → Dihydroxyacetone phosphate + Ubiquinol-8 in the cytosol. Glycerol-3-phosphate dehydrogenase (ubiquinone-8), encoded by WP_016492029.1.
- Glycerol 3-phosphate + Menaquinone 8 → Dihydroxyacetone phosphate + Menaquinol 8 in the cytosol. Glycerol-3-phosphate dehydrogenase (menaquinone-8), encoded by WP_016492029.1.
- Ubiquinone-8 [cytosol] + D-Glucose [periplasm] + H2O [periplasm] → Ubiquinol-8 [cytosol] + D-Gluconate [periplasm] + H+ [periplasm]. Glucose dehydrogenase (ubiquinone-8 as acceptor) (periplasm), encoded by WP_016491667.1.
- L-Lactate + Ubiquinone-8 → Pyruvate + Ubiquinol-8 in the cytosol. L-Lactate dehydrogenase (ubiquinone) (EC 1.1.2.3), encoded by WP_011078045.1 or WP_016494797.1.
- L-Lactate + Menaquinone 8 → Menaquinol 8 + Pyruvate in the cytosol. L-Lactate dehydrogenase (menaquinone) (EC 1.1.2.3), encoded by WP_011078045.1 or WP_016494797.1.
- H+ + Menaquinone 8 + NADH → Menaquinol 8 + NAD+ in the cytosol. NADH dehydrogenase (menaquinone-8 & 0 protons), encoded by WP_016490032.1.
- 4 H+ [cytosol] + NADH [cytosol] + Ubiquinone-8 [cytosol] → NAD+ [cytosol] + Ubiquinol-8 [cytosol] + 3 H+ [periplasm]. NADH dehydrogenase (ubiquinone-8 & 3 protons) (periplasm) (EC 1.6.5.3), encoded by WP_016492412.1 and WP_016492413.1 and WP_016492414.1 and WP_016492415.1 and WP_016492416.1 and WP_016492417.1 and WP_016492418.1 and WP_016492419.1 and WP_016492420.1 and WP_016492421.1 and WP_016492422.1 and WP_016492423.1 and WP_016492424.1.
- H+ + NADH + Ubiquinone-8 → NAD+ + Ubiquinol-8 in the cytosol. NADH dehydrogenase (ubiquinone-8 ), encoded by WP_016490886.1.
- H+ + NADPH + Ubiquinone-8 → NADP+ + Ubiquinol-8 in the cytosol. NADPH Quinone Reductase (Ubiquinone-8), encoded by WP_016489968.1 or WP_016491695.1 or WP_016492617.1.
- H+ + Menaquinone 8 + NADPH → Menaquinol 8 + NADP+ in the cytosol. NADPH Quinone Reductase (Menaquinone-8), encoded by WP_016490032.1 or WP_016491695.1.
- NAD+ + NADPH → NADH + NADP+ in the cytosol. NAD transhydrogenase (EC 1.6.1.3), encoded by WP_016492067.1 or (WP_016490056.1 and WP_016490057.1) or (WP_016490056.1 and WP_016490058.1).
- 5 H+ + 3 NADH + Nitrite → 2 H2O + 3 NAD+ + Ammonium in the cytosol. Nitrite Reductase (NADH) (EC 1.7.1.4), encoded by WP_016493954.1 and WP_016493955.1.
- H+ + NADPH + Ubiquinone → NADP+ + Ubiquinol in the cytosol. QRr, encoded by WP_016491202.1.
- Ubiquinone-8 + Succinate → Fumarate + Ubiquinol-8 in the cytosol. Succinate dehydrogenase (irreversible), encoded by WP_016492095.1 and WP_016492096.1 and WP_016492097.1 and WP_041770208.1.
- NADH [cytosol] + NADP+ [cytosol] + 2 H+ [extracellular space] → 2 H+ [cytosol] + NAD+ [cytosol] + NADPH [cytosol]. NAD(P) transhydrogenase (EC 1.6.1.1), encoded by WP_016490056.1 and WP_016490058.1.
- NADH [cytosol] + NADP+ [cytosol] + 2 H+ [periplasm] → 2 H+ [cytosol] + NAD+ [cytosol] + NADPH [cytosol]. NAD(P) transhydrogenase (periplasm) (EC 1.6.1.1), encoded by (WP_016490056.1 and WP_016490057.1) or (WP_016490056.1 and WP_016490058.1).
- H+ + NADPH + Oxidized thioredoxin → NADP+ + Reduced thioredoxin in the cytosol. Thioredoxin reductase (NADPH) (EC 1.8.1.9), encoded by WP_016490603.1 or WP_016491204.1 or WP_016492444.1 or WP_016494627.1 or WP_016495109.1 or (WP_016490603.1 and WP_016492444.1) or (WP_016492444.1 and WP_016495311.1).
- 0.5 O2 + 2 Ferrocytochrome c C42H53FeN8O6S2 → H2O + 2 Ferricytochrome c in the cytosol. CYO1b, encoded by (WP_016489994.1 and WP_016489996.1 and WP_016489997.1 and WP_041770064.1) or (WP_016493708.1 and WP_016493709.1 and WP_016493710.1 and WP_041770359.1).
- 2 H+ [cytosol] + Ubiquinol-8 [cytosol] + 2 Ferricytochrome c [cytosol] → Ubiquinone-8 [cytosol] + 2 H+ [periplasm] + 2 Ferrocytochrome c C42H53FeN8O6S2 [cytosol]. CYO1 KT, encoded by WP_016490993.1 and WP_016490995.1 and WP_041770140.1.
- 2-Demethylmenaquinol 8 [cytosol] + Dimethyl sulfoxide [periplasm] → 2-Demethylmenaquinone 8 [cytosol] + Dimethyl sulfide [periplasm] + H2O [periplasm]. Dimethyl sulfoxide reductase (Demethylmenaquinol 8) (periplasm), no gene assigned.
- 2-Demethylmenaquinone 8 + Glycerol 3-phosphate → 2-Demethylmenaquinol 8 + Dihydroxyacetone phosphate in the cytosol. Glycerol-3-phosphate dehydrogenase (demethylmenaquinone-8) (EC 1.1.99.5), encoded by WP_016492029.1.
- 2-Demethylmenaquinol 8 [cytosol] + H+ [periplasm] + Trimethylamine N-oxide [periplasm] → 2-Demethylmenaquinone 8 [cytosol] + H2O [periplasm] + Trimethylamine [periplasm]. Trimethylamine N-oxide reductase (demethylmenaquinol 8) (periplasm), no gene assigned.
- 2-Demethylmenaquinone 8 + H+ + NADPH → 2-Demethylmenaquinol 8 + NADP+ in the cytosol. NADPH Quinone Reductase (2-Demethylmenaquinone-8), encoded by WP_016491695.1.